Pantothenate and CoA biosynthesis in Prevotella koreensis
Subsystem of 2490854.3 (emmamglass/ProbioticsAndWomensHealth), a genome-scale metabolic model of Prevotella koreensis. It holds 9 reactions and 7 genes.
The model file names no subsystems; reactions are grouped by the subsystem or pathway that their identifiers have in BiGG, VMH, KEGG or MetaCyc, so a group may be only a fragment of its pathway.
The model names genes by KEGG entries, such as pje:CRM71_04415. These are probably homologs, not this organism's own genes.

1. CoA:apo-[acyl-carrier-protein] pantetheinephosphotransferase, EC 2.7.8.-, 2.7.8.7
   apo-ACP + CoA ⇌ Adenosine 3-5-bisphosphate + ACP  (cytosol)
   Genes: pje:CRM71_04415

2. 3-CH3-2-OXOBUTANOATE-OH-CH3-XFER-RXN, EC 2.1.2.11
   H2O + 3-Methyl-2-oxobutanoate + 5-10-Methylenetetrahydrofolate ⇌ 2-Dehydropantoate + Tetrahydrofolate  (cytosol)
   Genes: bsa:Bacsa_1405

3. ATP:pantothenate 4'-phosphotransferase, EC 2.7.1.33, 2.7.1.34
   Pantetheine + ATP ⇌ Phosphopantetheine + ADP + H+  (cytosol)
   Genes: bhf:C3V43_00920

4. Pantetheine-Phosphate Adenylyltransferase, EC 2.7.7.3
   ATP + Phosphopantetheine → PPi + Dephospho-CoA  (cytosol)
   Genes: pmz:HMPREF0659_A5058

5. Dephospho-Coa Kinase, EC 2.7.1.24
   Dephospho-CoA + ATP → ADP + CoA + H+  (cytosol)
   Genes: pdt:Prede_1602 or pdn:HMPREF9137_1682

6. ATP:pantothenate 4'-phosphotransferase, EC 2.7.1.33
   ATP + PAN ⇌ ADP + H+ + 4-phosphopantothenate  (cytosol)
   Genes: bhf:C3V43_00920

7. (R)-4'-Phosphopantothenate:L-Cysteine Ligase, EC 6.3.2.5
   4-phosphopantothenate + CTP + L-Cysteine → PPi + CMP + 2 H+ + (R)-4'-Phosphopantothenoyl-L-cysteine  (cytosol)
   Genes: poc:NCTC13071_01806

8. N-[(R)-4'-Phosphopantothenoyl]-L-cysteine carboxy-lyase, EC 4.1.1.36
   (R)-4'-Phosphopantothenoyl-L-cysteine + H+ → Phosphopantetheine + CO2  (cytosol)
   Genes: poc:NCTC13071_01806

9. ATP:pantothenate 4'-phosphotransferase, EC 2.7.1.33
   N-Pantothenoylcysteine + ATP ⇌ ADP + H+ + (R)-4'-Phosphopantothenoyl-L-cysteine  (cytosol)
   Genes: bhf:C3V43_00920

Genes: pje:CRM71_04415, pdt:Prede_1602, pdn:HMPREF9137_1682, poc:NCTC13071_01806, bsa:Bacsa_1405, pmz:HMPREF0659_A5058, bhf:C3V43_00920